One subsystem of EMBL GEMs Amycolatopsis rubida DSM 44637, a genome-scale metabolic model of Amycolatopsis rubida DSM 44637: 9 reactions and 16 genes.
The model file names no subsystems; reactions are grouped by the subsystem or pathway that their identifiers have in BiGG, VMH, KEGG or MetaCyc, so a group may be only a fragment of its pathway.

1. D-serine dehydrogenase
   NADP+ + D-Serine <-> 2-Aminomalonate semialdehyde + H+ + NADPH  (cytosol)
   Genes: WP_067582934.1

2. L-serine dehydrogenase, EC 1.1.1.276
   NADP+ + L-Serine <-> 2-Aminomalonate semialdehyde + H+ + NADPH  (cytosol)
   Genes: WP_067582934.1 or WP_093576500.1

3. Glycerate kinase, EC 2.7.1.31
   ATP + (R)-Glycerate -> D-Glycerate 2-phosphate + ADP + H+  (cytosol)
   Genes: WP_093572994.1

4. Phosphoglycerate dehydrogenase, EC 1.1.1.95
   3-Phospho-D-glycerate + NAD+ -> 3-Phosphohydroxypyruvate + H+ + NADH  (cytosol)
   Genes: WP_067576813.1 or WP_093573938.1

5. Phosphoserine transaminase, EC 2.6.1.52
   3-Phosphohydroxypyruvate + L-Glutamate -> 2-Oxoglutarate + O-Phospho-L-serine  (cytosol)
   Genes: WP_093575347.1

6. Phosphoserine phosphatase (L-serine), EC 3.1.3.3
   H2O + O-Phospho-L-serine -> Phosphate + L-Serine  (cytosol)
   Genes: WP_067593699.1 or WP_093572690.1

7. Glycine hydroxymethyltransferase, reversible, EC 2.1.2.1
   L-Serine + 5,6,7,8-Tetrahydrofolate <-> Glycine + H2O + 5,10-Methylenetetrahydrofolate  (cytosol)
   Genes: WP_093572552.1 or WP_093573882.1

8. L-serine deaminase, EC 4.3.1.19
   L-Serine -> Ammonium + Pyruvate  (cytosol)
   Genes: WP_067575846.1 or WP_093572109.1 or WP_093572627.1 or WP_093577348.1

9. L-threonine dehydrogenase, EC 1.1.1.103
   NAD+ + L-Threonine -> L-2-Amino-3-oxobutanoate + H+ + NADH  (cytosol)
   Genes: WP_093575072.1 or WP_093576488.1

Genes: WP_067582934.1, WP_093572552.1, WP_093573882.1, WP_093572994.1, WP_093576500.1, WP_067576813.1, WP_093573938.1, WP_093575347.1, WP_067593699.1, WP_093572690.1, WP_067575846.1, WP_093572109.1, WP_093572627.1, WP_093577348.1, WP_093575072.1, WP_093576488.1

Subsystem: Glycine and Serine Metabolism